A KEGG organism pathway
Organism: Rugosibacter aromaticivorans (Prokaryotes > Bacteria > Betaproteobacteria > Rugosibacter)
The steps and any description are KEGG's general ones. This genome's genes are matched to them by orthology.

## Interactions and regulation (reference wiring, genes placed by orthology)
  PG1C_03115 [iscS]/PG1C_03120 [iscS] activates PG1C_09970 [tusA].
  PG1C_07955 [moaD] binds PG1C_01845 [moeB].
  PG1C_07955 [moaD] activates PG1C_07950 [MOCS2B].
  PG1C_03115 [iscS]/PG1C_03120 [iscS] activates PG1C_01845 [moeB].

## Genes
  PG1C_03115: cysteine desulfurase [K04487; EC 2.8.1.7]
  PG1C_03120: cysteine desulfurase [K04487; EC 2.8.1.7]
  PG1C_09970: hypothetical protein [K04085; EC 2.8.1.-]
  mnmA (PG1C_13505): tRNA 2-thiouridylase [K00566; EC 2.8.1.13]
  PG1C_07950: molybdenum cofactor biosynthesis protein MoaE [K03635; EC 2.8.1.12]
  PG1C_07925: hypothetical protein [K03639; EC 4.1.99.22]
  PG1C_07955: molybdenum cofactor biosynthesis protein MoaD [K03636]
  PG1C_01845: molybdopterin biosynthesis protein MoeB [K21029; EC 2.7.7.80]
  moaC (PG1C_12210): molybdenum cofactor biosynthesis protein MoaC [K03637; EC 4.6.1.17]
  mogA (PG1C_06025): molybdenum cofactor biosynthesis protein MogA [K03831; EC 2.7.7.75]
  PG1C_03330: thiamine biosynthesis protein ThiS [K03154]

This pathway is Sulfur relay system - Rugosibacter aromaticivorans.
KEGG pathway rbu04122
Class: Genetic Information Processing > Folding, sorting and degradation
